A KEGG organism pathway
Organism: Pusillimonas sp. T7-7 (Prokaryotes > Bacteria > Betaproteobacteria > Pusillimonas)
Projected from a reference pathway through KEGG orthologs, so not all of it need apply to this organism.
Only part of this genome's gene assignments is listed here.

Reaction sequence 1
(1) Palmitoyl-CoA => trans-Hexadec-2-enoyl-CoA. Palmitoyl-CoA + FAD <=> trans-Hexadec-2-enoyl-CoA + FADH2 (R01279, EC 1.3.8.7, 1.3.99.-). Catalysed by acyl-CoA dehydrogenase: PT7_2683; acyl-CoA dehydrogenase: PT7_0045.
(2) trans-Hexadec-2-enoyl-CoA <=> (S)-3-Hydroxyhexadecanoyl-CoA. (S)-3-Hydroxyhexadecanoyl-CoA <=> trans-Hexadec-2-enoyl-CoA + H2O (R04738, EC 4.2.1.17). Catalysed by enoyl-CoA hydratase: PT7_2442; 3-hydroxyacyl-CoA dehydrogenase / enoyl-CoA hydratase / 3-hydroxybutyryl-CoA epimerase: PT7_2884.
(3) (S)-3-Hydroxyhexadecanoyl-CoA <=> 3-Oxopalmitoyl-CoA. (S)-3-Hydroxyhexadecanoyl-CoA + NAD+ <=> 3-Oxopalmitoyl-CoA + NADH + H+ (R04737, EC 1.1.1.35). Catalysed by 3-hydroxyacyl-CoA dehydrogenase / enoyl-CoA hydratase / 3-hydroxybutyryl-CoA epimerase: PT7_2884; 3-hydroxyacyl-CoA dehydrogenase: PT7_3150, PT7_3228.
(4) 3-Oxopalmitoyl-CoA <=> Tetradecanoyl-CoA + Acetyl-CoA. Tetradecanoyl-CoA + Acetyl-CoA <=> CoA + 3-Oxopalmitoyl-CoA (R03991, EC 2.3.1.16). Catalysed by acetyl-CoA acyltransferase: PT7_3151.
(5) Tetradecanoyl-CoA => trans-Tetradec-2-enoyl-CoA. Tetradecanoyl-CoA + FAD <=> trans-Tetradec-2-enoyl-CoA + FADH2 (R03990, EC 1.3.8.7, 1.3.99.-). Catalysed by acyl-CoA dehydrogenase: PT7_2683; acyl-CoA dehydrogenase: PT7_0045.
(6) trans-Tetradec-2-enoyl-CoA <=> (S)-3-Hydroxytetradecanoyl-CoA. (S)-3-Hydroxytetradecanoyl-CoA <=> trans-Tetradec-2-enoyl-CoA + H2O (R04740, EC 4.2.1.17). Catalysed by enoyl-CoA hydratase: PT7_2442; 3-hydroxyacyl-CoA dehydrogenase / enoyl-CoA hydratase / 3-hydroxybutyryl-CoA epimerase: PT7_2884.
(7) (S)-3-Hydroxytetradecanoyl-CoA <=> 3-Oxotetradecanoyl-CoA. (S)-3-Hydroxytetradecanoyl-CoA + NAD+ <=> 3-Oxotetradecanoyl-CoA + NADH (R04739, EC 1.1.1.35). Catalysed by 3-hydroxyacyl-CoA dehydrogenase / enoyl-CoA hydratase / 3-hydroxybutyryl-CoA epimerase: PT7_2884; 3-hydroxyacyl-CoA dehydrogenase: PT7_3150, PT7_3228.
(8) 3-Oxotetradecanoyl-CoA <=> Lauroyl-CoA + Acetyl-CoA. Lauroyl-CoA + Acetyl-CoA <=> CoA + 3-Oxotetradecanoyl-CoA (R03858, EC 2.3.1.16). Catalysed by acetyl-CoA acyltransferase: PT7_3151.
(9) Lauroyl-CoA => 2-trans-Dodecenoyl-CoA. Lauroyl-CoA + FAD <=> 2-trans-Dodecenoyl-CoA + FADH2 (R03857, EC 1.3.8.7, 1.3.99.-). Catalysed by acyl-CoA dehydrogenase: PT7_2683; acyl-CoA dehydrogenase: PT7_0045.
(10) 2-trans-Dodecenoyl-CoA <=> (S)-3-Hydroxydodecanoyl-CoA. (S)-3-Hydroxydodecanoyl-CoA <=> 2-trans-Dodecenoyl-CoA + H2O (R04170, EC 4.2.1.17). Catalysed by enoyl-CoA hydratase: PT7_2442; 3-hydroxyacyl-CoA dehydrogenase / enoyl-CoA hydratase / 3-hydroxybutyryl-CoA epimerase: PT7_2884.
(11) (S)-3-Hydroxydodecanoyl-CoA <=> 3-Oxododecanoyl-CoA. (S)-3-Hydroxydodecanoyl-CoA + NAD+ <=> 3-Oxododecanoyl-CoA + NADH + H+ (R04741, EC 1.1.1.35). Catalysed by 3-hydroxyacyl-CoA dehydrogenase / enoyl-CoA hydratase / 3-hydroxybutyryl-CoA epimerase: PT7_2884; 3-hydroxyacyl-CoA dehydrogenase: PT7_3150, PT7_3228.
(12) 3-Oxododecanoyl-CoA <=> Decanoyl-CoA + Acetyl-CoA. Decanoyl-CoA + Acetyl-CoA <=> CoA + 3-Oxododecanoyl-CoA (R04742, EC 2.3.1.16). Catalysed by acetyl-CoA acyltransferase: PT7_3151.
(13) Decanoyl-CoA => trans-Dec-2-enoyl-CoA. Decanoyl-CoA + FAD <=> trans-Dec-2-enoyl-CoA + FADH2 (R04754, EC 1.3.8.7, 1.3.99.-). Catalysed by acyl-CoA dehydrogenase: PT7_2683; acyl-CoA dehydrogenase: PT7_0045.
(14) trans-Dec-2-enoyl-CoA <=> (S)-Hydroxydecanoyl-CoA. (S)-Hydroxydecanoyl-CoA <=> trans-Dec-2-enoyl-CoA + H2O (R04744, EC 4.2.1.17). Catalysed by enoyl-CoA hydratase: PT7_2442; 3-hydroxyacyl-CoA dehydrogenase / enoyl-CoA hydratase / 3-hydroxybutyryl-CoA epimerase: PT7_2884.
(15) (S)-Hydroxydecanoyl-CoA <=> 3-Oxodecanoyl-CoA. (S)-Hydroxydecanoyl-CoA + NAD+ <=> 3-Oxodecanoyl-CoA + NADH + H+ (R04743, EC 1.1.1.35). Catalysed by 3-hydroxyacyl-CoA dehydrogenase: PT7_3150, PT7_3228.
(16) 3-Oxodecanoyl-CoA <=> Octanoyl-CoA + Acetyl-CoA. Octanoyl-CoA + Acetyl-CoA <=> CoA + 3-Oxodecanoyl-CoA (R03778, EC 2.3.1.16). Catalysed by acetyl-CoA acyltransferase: PT7_3151.
(17) Octanoyl-CoA => trans-Oct-2-enoyl-CoA. Octanoyl-CoA + FAD <=> trans-Oct-2-enoyl-CoA + FADH2 (R03777, EC 1.3.8.7, 1.3.99.-). Catalysed by acyl-CoA dehydrogenase: PT7_2683; acyl-CoA dehydrogenase: PT7_0045.
(18) trans-Oct-2-enoyl-CoA <=> (S)-3-Hydroxyoctanoyl-CoA. (S)-3-Hydroxyoctanoyl-CoA <=> trans-Oct-2-enoyl-CoA + H2O (R04746, EC 4.2.1.17). Catalysed by enoyl-CoA hydratase: PT7_2442; 3-hydroxyacyl-CoA dehydrogenase / enoyl-CoA hydratase / 3-hydroxybutyryl-CoA epimerase: PT7_2884.
(19) (S)-3-Hydroxyoctanoyl-CoA <=> 3-Oxooctanoyl-CoA. (S)-3-Hydroxyoctanoyl-CoA + NAD+ <=> 3-Oxooctanoyl-CoA + NADH + H+ (R04745, EC 1.1.1.35). Catalysed by 3-hydroxyacyl-CoA dehydrogenase / enoyl-CoA hydratase / 3-hydroxybutyryl-CoA epimerase: PT7_2884; 3-hydroxyacyl-CoA dehydrogenase: PT7_3150, PT7_3228.
(20) 3-Oxooctanoyl-CoA <=> Hexanoyl-CoA + Acetyl-CoA. Hexanoyl-CoA + Acetyl-CoA <=> CoA + 3-Oxooctanoyl-CoA (R04747, EC 2.3.1.16). Catalysed by acetyl-CoA acyltransferase: PT7_3151.
(21) Hexanoyl-CoA => trans-Hex-2-enoyl-CoA. Hexanoyl-CoA + FAD <=> trans-Hex-2-enoyl-CoA + FADH2 (R04751, EC 1.3.8.7, 1.3.99.-). Catalysed by acyl-CoA dehydrogenase: PT7_2683; acyl-CoA dehydrogenase: PT7_0045.
(22) trans-Hex-2-enoyl-CoA <=> (S)-Hydroxyhexanoyl-CoA. (S)-Hydroxyhexanoyl-CoA <=> trans-Hex-2-enoyl-CoA + H2O (R04749, EC 4.2.1.17). Catalysed by enoyl-CoA hydratase: PT7_2442; 3-hydroxyacyl-CoA dehydrogenase / enoyl-CoA hydratase / 3-hydroxybutyryl-CoA epimerase: PT7_2884.
(23) (S)-Hydroxyhexanoyl-CoA <=> 3-Oxohexanoyl-CoA. (S)-Hydroxyhexanoyl-CoA + NAD+ <=> 3-Oxohexanoyl-CoA + NADH + H+ (R04748, EC 1.1.1.35). Catalysed by 3-hydroxyacyl-CoA dehydrogenase / enoyl-CoA hydratase / 3-hydroxybutyryl-CoA epimerase: PT7_2884; 3-hydroxyacyl-CoA dehydrogenase: PT7_3150, PT7_3228.
(24) 3-Oxohexanoyl-CoA <=> Butanoyl-CoA + Acetyl-CoA. Acetyl-CoA + Butanoyl-CoA <=> CoA + 3-Oxohexanoyl-CoA (R01177, EC 2.3.1.16, 2.3.1.9). Catalysed by acetyl-CoA C-acetyltransferase: PT7_0495, PT7_0998, PT7_2883, PT7_3027; acetyl-CoA acyltransferase: PT7_3151.
(25) Butanoyl-CoA => Crotonoyl-CoA. Butanoyl-CoA + FAD <=> FADH2 + Crotonoyl-CoA (R01175, EC 1.3.8.7, 1.3.99.-). Catalysed by acyl-CoA dehydrogenase: PT7_2683; acyl-CoA dehydrogenase: PT7_0045.
(26) Crotonoyl-CoA <=> (S)-3-Hydroxybutanoyl-CoA. (S)-3-Hydroxybutanoyl-CoA <=> Crotonoyl-CoA + H2O (R03026, EC 4.2.1.17). Catalysed by enoyl-CoA hydratase: PT7_2442; 3-hydroxyacyl-CoA dehydrogenase / enoyl-CoA hydratase / 3-hydroxybutyryl-CoA epimerase: PT7_2884.
(27) (S)-3-Hydroxybutanoyl-CoA <=> Acetoacetyl-CoA. (S)-3-Hydroxybutanoyl-CoA + NAD+ <=> Acetoacetyl-CoA + NADH + H+ (R01975, EC 1.1.1.35). Catalysed by 3-hydroxyacyl-CoA dehydrogenase / enoyl-CoA hydratase / 3-hydroxybutyryl-CoA epimerase: PT7_2884; 3-hydroxyacyl-CoA dehydrogenase: PT7_3150, PT7_3228.
(28) Acetoacetyl-CoA <=> Acetyl-CoA. 2 Acetyl-CoA <=> CoA + Acetoacetyl-CoA (R00238, EC 2.3.1.16, 2.3.1.9). Catalysed by acetyl-CoA C-acetyltransferase: PT7_0495, PT7_0998, PT7_2883, PT7_3027; acetyl-CoA acyltransferase: PT7_3151.

Further reactions
Hexadecanoic acid <=> Palmitoyl-CoA. ATP + Hexadecanoic acid + CoA <=> AMP + Palmitoyl-CoA + Diphosphate (R01280, EC 6.2.1.3). Catalysed by long-chain-fatty-acid---CoA ligase: PT7_1306, PT7_2885.
(S)-3-Hydroxybutanoyl-CoA <=> (R)-3-Hydroxybutanoyl-CoA (R03276, EC 5.1.2.3). Catalysed by 3-hydroxyacyl-CoA dehydrogenase / enoyl-CoA hydratase / 3-hydroxybutyryl-CoA epimerase: PT7_2884.
Glutaryl-CoA => Crotonoyl-CoA. Glutaryl-CoA + FAD <=> FADH2 + Crotonoyl-CoA + CO2 (R02487, EC 1.3.8.6). Catalysed by glutaryl-CoA dehydrogenase: PT7_2039.
Primary alcohol <=> Aldehyde. Primary alcohol + NAD+ <=> Aldehyde + NADH + H+ (R00623, EC 1.1.1.1). Catalysed by S-(hydroxymethyl)glutathione dehydrogenase / alcohol dehydrogenase: PT7_2764.
Aldehyde <=> Fatty acid. Aldehyde + NAD+ + H2O <=> Fatty acid + NADH + H+ (R00631, EC 1.2.1.3). Catalysed by aldehyde dehydrogenase (NAD+): PT7_1592, PT7_3042.
Oxidized rubredoxin => Reduced rubredoxin. 2 Reduced rubredoxin + NAD+ + H+ <=> 2 Oxidized rubredoxin + NADH (R02000, EC 1.18.1.3). Catalysed by 3-phenylpropionate/trans-cinnamate dioxygenase ferredoxin reductase component: PT7_1608.

This pathway is Fatty acid degradation - Pusillimonas sp. T7-7.
KEGG pathway put00071
Class: Metabolism > Lipid metabolism

Modules complete in this genome
beta-Oxidation, acyl-CoA synthesis (M00086)
beta-Oxidation (M00087)
